1,2-propanediol degradation in Petrocella atlantisensis

Class: Polyol metabolism. Proteins placed by automatic annotation (unreviewed entries).

Member: phosphate propanoyltransferase (EC 2.3.1.222). Genes: pduL (PATL70BA_2497, A0A3P7PE93)
  propanoyl-CoA + phosphate = propanoyl phosphate + CoA [RHEA:28046]
